Organism: Nocardia pseudobrasiliensis. Proteins placed by automatic annotation (unreviewed entries).

Member. Genes: DFR76_113105 (A0A370HXB5)
  C-terminal L-cysteinyl-[HypE protein] + carbamoyl phosphate + ATP + H2O = C-terminal S-carboxamide-L-cysteinyl-[HypE protein] + AMP + phosphate + diphosphate + H(+) [RHEA:55636]

Pathway: [NiFe] hydrogenase maturation (protein modification) in Nocardia pseudobrasiliensis.
